Multi-process regulation > phosphatidylinositol and inositol phosphate system > biosynthesis > phosphatidylinositol kinase activities > phosphatidylinositol 3-phosphate 5-kinase (FAB1)
Eragrostis curvula, MapMan bin assignment (PLAZA 5.0)

Identifier: 27.5.1.4.4
Parent bin: Multi-process regulation > phosphatidylinositol and inositol phosphate system > biosynthesis > phosphatidylinositol kinase activities

Genes assigned to this bin (9):
EJB05_10293, EJB05_40301, EJB05_10319, EJB05_48967, EJB05_48841, EJB05_42964, EJB05_45349, EJB05_18264, EJB05_06201
